Pathway: FoxO signaling pathway - Antechinus flavipes (yellow-footed antechinus)
KEGG pathway afz04068
Organism: Antechinus flavipes (yellow-footed antechinus) (Eukaryotes > Animals > Mammals > other Metatheria)
Projected from a reference pathway through KEGG orthologs, so not all of it need apply to this organism.
Class: Environmental Information Processing > Signal transduction

The forkhead box O (FOXO) family of transcription factors regulates the expression of genes in cellular physiological events including apoptosis, cell-cycle control, glucose metabolism, oxidative stress resistance, and longevity. A central regulatory mechanism of FOXO proteins is phosphorylation by the serine-threonine kinase Akt/protein kinase B (Akt/PKB), downstream of phosphatidylinositol 3-kinase (PI3K), in response to insulin or several growth factors. Phosphorylation at three conserved residues results in the export of FOXO proteins from the nucleus to the cytoplasm, thereby decreasing expression of FOXO target genes. In contrast, the stress-activated c-Jun N-terminal kinase (JNK) and the energy sensing AMP-activated protein kinase (AMPK), upon oxidative and nutrient stress stimuli phosphorylate and activate FoxOs. Aside from PKB, JNK and AMPK, FOXOs are regulated by multiple players through several post-translational modifications, including phosphorylation, but also acetylation, methylation and ubiquitylation.

Interactions and regulation (reference wiring, genes placed by orthology)
TGFB1/TGFB2/TGFB3 activates TGFBR1/TGFBR2.
TGFBR1/TGFBR2 activates SMAD3.
ADP activates STK11.
STK11 activates PRKAA1 group (PRKAA1, PRKAA2, PRKAB1, PRKAB2, PRKAG1, PRKAG3, PRKAG2) and FOXO1 group (FOXO1, FOXO3, FOXO4, FOXO6) by phosphorylation.
PRKAA1 group activates FOXO1 group by phosphorylation.
AMP activates STK11.
SMAD4 activates SMAD3.
MAPK10/MAPK9/MAPK8 activates FOXO1 group by phosphorylation.
STK4 activates FOXO1 group by phosphorylation.
NLK inhibits FOXO1 group by phosphorylation.
IGF1 activates IGF1R.
IGF1R activates IRS1/IRS4/IRS2.
IRS1/IRS4/IRS2 activates PIK3CA group (PIK3CA, PIK3CB, PIK3CD, PIK3R2, PIK3R1, PIK3R3).
PIK3CA group activates Phosphatidylinositol-3,4,5-trisphosphate.
Phosphatidylinositol-3,4,5-trisphosphate activates PDPK1/127563028 [PDPK1].
PDPK1/127563028 [PDPK1] activates IKBKB, AKT1/AKT2/AKT3 and SGK1/SGK2/SGK3 by phosphorylation.
SGK1/SGK2/SGK3 inhibits FOXO1 group by phosphorylation.
AKT1/AKT2/AKT3 activates IKBKB by phosphorylation.
AKT1/AKT2/AKT3 inhibits FOXO1 group by phosphorylation.
IKBKB inhibits FOXO1 group by phosphorylation.
IKBKB inhibits PTEN.
PTEN inhibits Phosphatidylinositol-3,4,5-trisphosphate by dephosphorylation.
INS activates INSR.
INSR activates IRS1/IRS4/IRS2.
SETD7 inhibits FOXO1 group by methylation.
L-Glutamate activates GRM1.
GRM1 binds AGAP2.
AGAP2 indirectly activates PIK3CA group.
IL10 indirectly activates STAT3.
STAT3 activates FOXO1 group.
CSNK1E activates FOXO1 group by phosphorylation.
MAPK11 group (MAPK11, MAPK12, MAPK13, MAPK14) activates FOXO1 group by phosphorylation.
CDK2 inhibits FOXO1 group by phosphorylation.
PRMT1 activates FOXO1 group by methylation.
USP7 inhibits FOXO1 group.
FOXO1 group induces expression of CCNB1/CCNB2/CCNB3, CCND1/CCND2, CCNG2, CDKN2B, CDKN2D, CDKN1A, CDKN1B, RBL2, PLK1 group (PLK1, PLK2, PLK3, PLK4), GADD45B/GADD45G/GADD45A, FASLG, BCL2L11, TNFSF10, BCL6, BNIP3, GABARAPL2 group (GABARAPL2, GABARAP, GABARAPL1, 127543884 [GABARAP]), CAT, SOD2, ATM, PCK1/PCK2, G6PC2/G6PC1/G6PC3, IL7R, KLF2, S1PR1/S1PR4, RAG1/RAG2 and DEPP1.
EGF activates EGFR.
EGFR activates GRB2.
GRB2 activates SOS1/SOS2.
SOS1/SOS2 activates HRAS group (HRAS, KRAS, NRAS, 127537819 [KRAS], 127537860 [KRAS], 127538037 [KRAS], 127538119 [KRAS], 127538128 [KRAS], 127538787 [KRAS], 127538953 [KRAS], 127539191 [KRAS], 127539349 [KRAS], 127539435 [KRAS], 127539441 [KRAS], 127541495 [KRAS], 127564364 [KRAS], 127564665 [KRAS], 127564858 [KRAS], 127564890 [KRAS], 127564892 [KRAS], 127538788 [NRAS], 127538790 [NRAS], 127538791 [NRAS], 127538792 [NRAS], 127538794 [NRAS], 127541494 [NRAS]).
HRAS group activates BRAF/RAF1/ARAF.
BRAF/RAF1/ARAF activates MAP2K1/MAP2K2 by phosphorylation.
MAP2K1/MAP2K2 activates MAPK1/MAPK3 by phosphorylation.
MAPK1/MAPK3 inhibits FOXO1 group by phosphorylation.

Genes
PIK3CA (127552891): phosphatidylinositol 4,5-bisphosphate 3-kinase catalytic subunit alpha isoform isoform X1 [K00922; EC 2.7.1.153]
PIK3CB (127554245): phosphatidylinositol 4,5-bisphosphate 3-kinase catalytic subunit beta isoform [K00922; EC 2.7.1.153]
PIK3CD (127555896): phosphatidylinositol 4,5-bisphosphate 3-kinase catalytic subunit delta isoform [K00922; EC 2.7.1.153]
G6PC2 (127558014): glucose-6-phosphatase [K01084; EC 3.1.3.9]
G6PC1 (127560091): glucose-6-phosphatase [K01084; EC 3.1.3.9]
G6PC3 (127560332): glucose-6-phosphatase [K01084; EC 3.1.3.9]
PTEN (127552159): phosphatidylinositol-3,4,5-trisphosphate 3-phosphatase and dual-specificity protein phosphatase PTEN [K01110; EC 3.1.3.16, 3.1.3.48, 3.1.3.67]
PCK1 (127548953): phosphoenolpyruvate carboxykinase (GTP) [K01596; EC 4.1.1.32]
PCK2 (127551073): phosphoenolpyruvate carboxykinase (GTP) [K01596; EC 4.1.1.32]
CDK2 (127564952): cyclin-dependent kinase 2 isoform X1 [K02206; EC 2.7.11.22]
PIK3R2 (127545225): phosphatidylinositol 3-kinase regulatory subunit beta [K02649]
PIK3R1 (127558297): phosphatidylinositol 3-kinase regulatory subunit alpha isoform X1 [K02649]
PIK3R3 (127563398): phosphatidylinositol 3-kinase regulatory subunit gamma isoform X1 [K02649]
HRAS (127540068): GTPase HRas [K02833]
SOS1 (127547998): son of sevenless [K03099]
SOS2 (127549759): son of sevenless [K03099]
CAT (127539793): catalase [K03781; EC 1.11.1.6]
SKP2 (127556614): S-phase kinase-associated protein 2 [K03875]
S1PR1 (127559445): sphingosine 1-phosphate receptor 1 [K04288]
S1PR4 (127545245): sphingosine 1-phosphate receptor 4 [K04293]
EGF (127540419): pro-epidermal growth factor isoform X1 [K04357]
EGFR (127553324): epidermal growth factor receptor [K04361; EC 2.7.10.1]
GRB2 (127560474): growth factor receptor-bound protein 2 [K04364]
BRAF (127539354): serine/threonine-protein kinase B-raf isoform X1 [K04365; EC 2.7.11.1]
RAF1 (127552087): RAF proto-oncogene serine/threonine-protein kinase isoform X1 [K04366; EC 2.7.11.1]
MAP2K1 (127551242): dual specificity mitogen-activated protein kinase kinase 1 [K04368; EC 2.7.12.2]
MAP2K2 (127544950): dual specificity mitogen-activated protein kinase kinase 2 [K04369; EC 2.7.12.2]
MAPK1 (127545795): mitogen-activated protein kinase 1 isoform X1 [K04371; EC 2.7.11.24]
MAPK3 (127556083): mitogen-activated protein kinase 3 [K04371; EC 2.7.11.24]
TGFBR2 (127538005): TGF-beta receptor type-2 [K04388; EC 2.7.11.30]
FASLG (127562897): tumor necrosis factor ligand superfamily member 6 isoform X1 [K04389]
GADD45B (127545137): growth arrest and DNA damage-inducible protein GADD45 beta [K04402]
GADD45G (127552133): growth arrest and DNA damage-inducible protein GADD45 gamma [K04402]
GADD45A (127563174): growth arrest and DNA damage-inducible protein GADD45 alpha [K04402]
STK4 (127548851): serine/threonine-protein kinase 4 isoform X1 [K04411]
MAPK10 (127542137): mitogen-activated protein kinase 10 isoform X1 [K04440; EC 2.7.11.24]
MAPK9 (127550306): mitogen-activated protein kinase 9 isoform X1 [K04440; EC 2.7.11.24]
MAPK8 (127551815): mitogen-activated protein kinase 8 isoform X1 [K04440; EC 2.7.11.24]
MAPK11 (127538834): mitogen-activated protein kinase 11 [K04441; EC 2.7.11.24]
MAPK12 (127538838): mitogen-activated protein kinase 12 [K04441; EC 2.7.11.24]
MAPK13 (127561225): mitogen-activated protein kinase 13 [K04441; EC 2.7.11.24]
MAPK14 (127561226): mitogen-activated protein kinase 14 isoform X1 [K04441; EC 2.7.11.24]
AKT1 (127549861): RAC-alpha serine/threonine-protein kinase [K04456; EC 2.7.11.1]
AKT2 (127556193): RAC-beta serine/threonine-protein kinase [K04456; EC 2.7.11.1]
AKT3 (127559596): RAC-gamma serine/threonine-protein kinase isoform X1 [K04456; EC 2.7.11.1]
NLK (127558940): serine/threonine-protein kinase NLK [K04468; EC 2.7.11.24]
EP300 (127538400): histone acetyltransferase p300 isoform X1 [K04498; EC 2.3.1.48]
CREBBP (127542170): CREB-binding protein [K04498; EC 2.3.1.48]
SMAD4 (127543493): mothers against decapentaplegic homolog 4 [K04501]
CCND1 (127539835): G1/S-specific cyclin-D1 [K04503]
INS (127540738): insulin [K04526]
INSR (127545340): insulin receptor isoform X1 [K04527; EC 2.7.10.1]
SOD2 (127562376): superoxide dismutase [Mn], mitochondrial isoform X1 [K04564; EC 1.15.1.1]
GRM1 (127562301): metabotropic glutamate receptor 1 isoform X1 [K04603]
TGFBR1 (127541471): TGF-beta receptor type-1 [K04674; EC 2.7.11.30]
CDKN2B (127545332): cyclin-dependent kinase 4 inhibitor B [K04685]
STAT3 (127560120): signal transducer and activator of transcription 3 isoform X1 [K04692]
TNFSF10 (127552879): tumor necrosis factor ligand superfamily member 10 [K04721]
ATM (127554958): serine-protein kinase ATM [K04728; EC 2.7.11.1]
IL7R (127556557): interleukin-7 receptor subunit alpha [K05072]
IGF1R (127551347): insulin-like growth factor 1 receptor [K05087; EC 2.7.10.1]
IL10 (127561582): interleukin-10 [K05443]
IGF1 (127537871): insulin-like growth factor I isoform X1 [K05459]
CCNB1 (127558326): G2/mitotic-specific cyclin-B1 [K05868]
PDPK1 (127542756): 3-phosphoinositide-dependent protein kinase 1 isoform X1 [K06276; EC 2.7.11.1]
127563028: LOW QUALITY PROTEIN: 3-phosphoinositide-dependent protein kinase 1-like [K06276; EC 2.7.11.1]
CDKN2D (127544735): LOW QUALITY PROTEIN: cyclin-dependent kinase 4 inhibitor D [K06623]
CDKN1B (127539369): cyclin-dependent kinase inhibitor 1B [K06624]
CDKN1A (127561515): cyclin-dependent kinase inhibitor 1 [K06625]
PLK1 (127540148): serine/threonine-protein kinase PLK1 [K06631; EC 2.7.11.21]
127538796: E3 ubiquitin-protein ligase Mdm2-like [K06643; EC 2.3.2.27]
MDM2 (127564477): E3 ubiquitin-protein ligase Mdm2 isoform X1 [K06643; EC 2.3.2.27]
IRS4 (127542628): insulin receptor substrate 2 [K07187]
IRS2 (127553464): insulin receptor substrate 2 [K07187]
SLC2A4 (127560904): MFS transporter, SP family, solute carrier family 2 (facilitated glucose transporter), member 4 [K07191]
PRKAA1 (127556825): 5'-AMP-activated protein kinase catalytic subunit alpha-1 [K07198; EC 2.7.11.31]
PRKAA2 (127563258): 5'-AMP-activated protein kinase catalytic subunit alpha-2 [K07198; EC 2.7.11.31]
PRKAB1 (127545541): 5'-AMP-activated protein kinase, regulatory beta subunit [K07199]
PRKAB2 (127559188): 5'-AMP-activated protein kinase, regulatory beta subunit [K07199]
PRKAG1 (127538054): 5'-AMP-activated protein kinase, regulatory gamma subunit [K07200]
PRKAG3 (127553096): 5'-AMP-activated protein kinase, regulatory gamma subunit [K07200]
PRKAG2 (127564149): 5'-AMP-activated protein kinase, regulatory gamma subunit [K07200]
FOXO1 (127555224): forkhead box protein O1 [K07201]
IKBKB (127548272): inhibitor of nuclear factor kappa-B kinase subunit beta [K07209; EC 2.7.11.10]
STK11 (127545102): serine/threonine-protein kinase STK11 isoform X1 [K07298; EC 2.7.11.1]
127537819: GTPase NRas-like [K07827]
127537860: GTPase NRas-like [K07827]
127538037: ras-like protein [K07827]
127538119: ras-like protein [K07827]
127538128: LOW QUALITY PROTEIN: ras-like protein [K07827]
127538787: ras-like protein [K07827]
127538953: ras-like protein [K07827]
127539191: ras-like protein [K07827]
127539349: GTPase NRas-like [K07827]
127539435: ras-like protein [K07827]
127539441: ras protein let-60-like [K07827]
127541495: ras-like protein [K07827]
127564364: ras-like protein [K07827]
127564665: ras-like protein [K07827]
KRAS (127564806): GTPase KRas isoform X1 [K07827]
127564858: GTPase KRas-like [K07827]
127564890: ras-like protein [K07827]
127564892: GTPase NRas-like [K07827]
127538788: GTPase NRas-like [K07828]
127538790: GTPase NRas-like [K07828]
127538791: GTPase NRas-like [K07828]
127538792: GTPase NRas-like [K07828]
127538794: GTPase NRas-like [K07828]
127541494: ras-like protein [K07828]
NRAS (127559280): GTPase NRas [K07828]
127543884: gamma-aminobutyric acid receptor-associated protein-like 2 [K08341]
GABARAPL2 (127547705): gamma-aminobutyric acid receptor-associated protein-like 2 [K08341]
GABARAP (127560908): gamma-aminobutyric acid receptor-associated protein [K08341]
GABARAPL1 (127563934): gamma-aminobutyric acid receptor-associated protein-like 1 [K08341]
ARAF (127543183): serine/threonine-protein kinase A-Raf isoform X1 [K08845; EC 2.7.11.1]
PLK2 (127557691): serine/threonine-protein kinase PLK2 [K08861; EC 2.7.11.21]
PLK3 (127563414): serine/threonine-protein kinase PLK3 isoform X1 [K08862; EC 2.7.11.21]
PLK4 (127539722): serine/threonine-protein kinase PLK4 isoform X1 [K08863; EC 2.7.11.21]
CSNK1E (127538264): casein kinase I isoform X1 [K08960; EC 2.7.11.1]
FOXG1 (127549366): forkhead box protein G1 [K09385]
FOXO3 (127562063): forkhead box protein O3 [K09408]
CCNG2 (127539868): cyclin-G2 [K10146]
CCND2 (127539247): G1/S-specific cyclin-D2 [K10151]
RAG1 (127540818): V(D)J recombination-activating protein 1 [K10628; EC 2.3.2.27]
RAG2 (127539683): recombination-activating protein 2 [K10988]
SIRT1 (127552112): NAD-dependent protein deacetylase sirtuin-1 [K11411; EC 2.3.1.286]
SETD7 (127541067): [histone H3]-lysine4 N-methyltransferase [K11431; EC 2.1.1.364]
PRMT1 (127556563): protein arginine N-methyltransferase 1 isoform X1 [K11434; EC 2.1.1.319]
USP7 (127539359): ubiquitin carboxyl-terminal hydrolase 7 [K11838; EC 3.4.19.12]
FOXO4 (127542362): forkhead box protein O4 [K12358]
SGK1 (127562233): serine/threonine-protein kinase Sgk1 isoform X1 [K13302; EC 2.7.11.1]
SGK2 (127550385): serine/threonine-protein kinase Sgk2 [K13303; EC 2.7.11.1]
SGK3 (127543803): serine/threonine-protein kinase Sgk3 [K13304; EC 2.7.11.1]
TGFB1 (127556228): transforming growth factor beta-1 [K13375]
TGFB2 (127562518): transforming growth factor beta-2 proprotein [K13376]
TGFB3 (127549479): transforming growth factor beta-3 proprotein [K13377]
BNIP3 (127552221): BCL2/adenovirus E1B 19 kDa protein-interacting protein 3 [K15464]
BCL6 (127558335): B-cell lymphoma 6 protein [K15618]
IRS1 (127553038): insulin receptor substrate 1 [K16172]
RBL2 (127550708): retinoblastoma-like protein 2 isoform X1 [K16332]
BCL2L11 (127548399): bcl-2-like protein 11 isoform X1 [K16341]
KLF2 (127545048): Krueppel-like factor 2 isoform X1 [K17845]
FOXO6 (127555537): forkhead box protein O6 [K17847]
AGAP2 (127538220): arf-GAP with GTPase, ANK repeat and PH domain-containing protein 2 isoform X1 [K17848]
CCNB2 (127551202): G2/mitotic-specific cyclin-B2 [K21770]
CCNB3 (127542819): G2/mitotic-specific cyclin-B3 [K21771]
SMAD3 (127551234): mothers against decapentaplegic homolog 3 isoform X1 [K23605]
DEPP1 (127552016): protein DEPP1 [K27679]
